CTP biosynthesis via salvage pathway in Gossypium klotzschianum

Class: Pyrimidine metabolism. Proteins placed by automatic annotation (unreviewed entries).

Sub-pathway: CTP from cytidine
Step 1 of 3: uridine/cytidine kinase (EC 2.7.1.48). Genes: Goklo_026248 (A0A7J8TU95), Goklo_017464 (A0A7J8UHW4), Goklo_003982 (A0A7J8VMR5)
  cytidine + ATP = CMP + ADP + H(+) [RHEA:24674]
  uridine + ATP = UMP + ADP + H(+) [RHEA:16825]
